MapMan bin: RNA processing > pre-mRNA splicing > U12-type-intron-specific minor spliceosome > U11/U12 small nuclear ribonucleoprotein particle (snRNP) > protein factor (U11/U12-65K)
Species: Medicago truncatula
Database: MapMan bin assignment (PLAZA 5.0)
Identifier: 16.2.4.2.4
Parent bin: RNA processing > pre-mRNA splicing > U12-type-intron-specific minor spliceosome > U11/U12 small nuclear ribonucleoprotein particle (snRNP)

Genes assigned to this bin (1):
- Medtr7g085290
